Organism: Chryseolinea soli. Proteins placed by automatic annotation (unreviewed entries).

Sub-pathway: protoheme from protoporphyrin-IX
Step 1 of 1: protoporphyrin ferrochelatase (EC 4.98.1.1); coproporphyrin ferrochelatase (EC 4.99.1.9). Genes: hemH (D4L85_10990, A0A385SLC1)
  heme b + 2 H(+) = protoporphyrin IX + Fe(2+) [RHEA:22584]
  Fe-coproporphyrin III + 2 H(+) = coproporphyrin III + Fe(2+) [RHEA:49572]

Pathway: protoheme biosynthesis (porphyrin-containing compound metabolism) in Chryseolinea soli.
